Riboflavin metabolism in Jejuia pallidilutea JCM 19301
Subsystem of EMBL GEMs Jejuia pallidilutea JCM 19301, a genome-scale metabolic model of Jejuia pallidilutea JCM 19301. It holds 3 reactions and 3 genes.
The model file names no subsystems; reactions are grouped by the subsystem or pathway that their identifiers have in BiGG, VMH, KEGG or MetaCyc, so a group may be only a fragment of its pathway.

1. ACP1 FMN, EC 3.1.3.2
   FMN + H2O → Phosphate + Riboflavin  (cytosol)
   Genes: WP_042246827.1

2. GTP cyclohydrolase II
   GTP + 3 H2O → Formate + 2 H+ + Diphosphate + 2 5 Diamino 6 hydroxy 4 5 phosphoribosylamino pyrimidine  (cytosol)
   Genes: WP_042241369.1

3. Diaminohydroxyphosphoribosylaminopyrimidine deaminase
   H+ + H2O + 2 5 Diamino 6 hydroxy 4 5 phosphoribosylamino pyrimidine → 5-Amino-6-(5'-phosphoribosylamino)uracil + Ammonium  (cytosol)
   Genes: WP_052415120.1

Genes: WP_042246827.1, WP_052415120.1, WP_042241369.1